Protoporphyrin-IX biosynthesis in Hoeflea marina

Class: Porphyrin-containing compound metabolism. Proteins placed by automatic annotation (unreviewed entries).

Sub-pathway: 5-aminolevulinate from glycine
Step 1 of 1: 5-aminolevulinate synthase (EC 2.3.1.37). Genes: DFR52_105136 (A0A317PKA0), DFR52_101782 (A0A317PRJ5)
  succinyl-CoA + glycine + H(+) = 5-aminolevulinate + CO2 + CoA [RHEA:12921]

Sub-pathway: coproporphyrinogen-III from 5-aminolevulinate
Step 1 of 4: porphobilinogen synthase (EC 4.2.1.24). Genes: DFR52_10189 (A0A317PQE0)
  2 5-aminolevulinate = porphobilinogen + 2 H2O + H(+) [RHEA:24064]
Step 2 of 4: hydroxymethylbilane synthase (EC 2.5.1.61). Genes: hemC (DFR52_105239, A0A317PEX9)
  4 porphobilinogen + H2O = hydroxymethylbilane + 4 NH4(+) [RHEA:13185]
Step 4 of 4: uroporphyrinogen decarboxylase (EC 4.1.1.37). Genes: hemE (DFR52_103757, A0A317PKJ0)
  uroporphyrinogen III + 4 H(+) = coproporphyrinogen III + 4 CO2 [RHEA:19865]

Sub-pathway: protoporphyrinogen-IX from coproporphyrinogen-III (AdoMet route)
Step 1 of 1: coproporphyrinogen dehydrogenase (EC 1.3.98.3). Genes: DFR52_104246 (A0A317PFX1)
  coproporphyrinogen III + 2 S-adenosyl-L-methionine = protoporphyrinogen IX + 2 5'-deoxyadenosine + 2 L-methionine + 2 CO2 [RHEA:15425]

Sub-pathway: protoporphyrinogen-IX from coproporphyrinogen-III (O2 route)
Step 1 of 1: coproporphyrinogen oxidase (EC 1.3.3.3). Genes: hemF (DFR52_10698, A0A317PD58)
  coproporphyrinogen III + O2 + 2 H(+) = protoporphyrinogen IX + 2 CO2 + 2 H2O [RHEA:18257]

Sub-pathway: protoporphyrin-IX from protoporphyrinogen-IX
Step 1 of 1. Genes: DFR52_106180 (A0A317PEW5), DFR52_103758 (A0A317PQ28)
  protoporphyrinogen IX + 3 A = protoporphyrin IX + 3 AH2 [RHEA:62000]
